Lipoprotein biosynthesis (signal peptide cleavage) in Mesorhizobium tianshanense

Class: Protein modification. Proteins placed by automatic annotation (unreviewed entries).

Other members. Genes: lspA (IQ26_02941, A0A562NW39)
